One subsystem of EMBL GEMs Sphingopyxis macrogoltabida 203, a genome-scale metabolic model of Sphingopyxis macrogoltabida 203: 5 reactions and 8 genes.
The model file names no subsystems; reactions are grouped by the subsystem or pathway that their identifiers have in BiGG, VMH, KEGG or MetaCyc, so a group may be only a fragment of its pathway.

1. Glutamine synthetase, EC 6.3.1.2
   ATP + L-Glutamate + Ammonium => ADP + L-Glutamine + H+ + Phosphate  (cytosol)
   Genes: WP_054726412.1 or WP_054730728.1 or WP_054731144.1

2. Glutaminase, EC 6.3.5.5
   L-Glutamine + H2O => L-Glutamate + Ammonium  (cytosol)
   Genes: WP_054732426.1

3. Glutamate dehydrogenase  NAD, EC 1.4.1.4
   L-Glutamate + H2O + NAD+ => 2-Oxoglutarate + H+ + NADH + Ammonium  (cytosol)
   Genes: WP_054731497.1

4. Glutamate dehydrogenase (NADP), EC 1.4.1.4
   L-Glutamate + H2O + NADP+ <=> 2-Oxoglutarate + H+ + NADPH + Ammonium  (cytosol)
   Genes: WP_054731875.1

5. Glutamate synthase (NADPH), EC 1.4.1.13
   2-Oxoglutarate + L-Glutamine + H+ + NADPH => 2 L-Glutamate + NADP+  (cytosol)
   Genes: WP_054725150.1 and WP_054725156.1

Genes: WP_054726412.1, WP_054730728.1, WP_054731144.1, WP_054731497.1, WP_054731875.1, WP_054732426.1, WP_054725150.1, WP_054725156.1

Subsystem: Glutamate metabolism